L-homocysteine biosynthesis in Williamsia sterculiae

Class: Amino-acid biosynthesis. Proteins placed by automatic annotation (unreviewed entries).

Sub-pathway: L-homocysteine from S-adenosyl-L-homocysteine
Step 1 of 1: adenosylhomocysteinase (EC 3.13.2.1). Genes: ahcY (SAMN05445060_3098, A0A1N7GSZ8)
  S-adenosyl-L-homocysteine + H2O = L-homocysteine + adenosine [RHEA:21708]
